Amino acid metabolism > biosynthesis > glutamate family > histidine > ribose-phosphate diphosphokinase
Triticum aestivum, MapMan bin assignment (PLAZA 5.0)

Identifier: 4.1.1.2.1
Parent bin: Amino acid metabolism > biosynthesis > glutamate family > histidine

Genes assigned to this bin (6):
LOC123062026, LOC123070730, LOC123079138, LOC123128181, LOC123137999, LOC123145281
